Organism: Pseudomonas agarici. Proteins placed by automatic annotation (unreviewed entries).

Member: carnitine 3-dehydrogenase (EC 1.1.1.108). Genes: AWM79_00290 (A0A0X8F4W2)
  carnitine + NAD(+) = 3-dehydrocarnitine + NADH + H(+) [RHEA:19265]

Pathway: carnitine metabolism (amine and polyamine metabolism) in Pseudomonas agarici.
